Folate Metabolism in Weissella minor DSM 20014
Subsystem of EMBL GEMs Weissella minor DSM 20014, a genome-scale metabolic model of Weissella minor DSM 20014. It holds 7 reactions and 4 genes.
The model file names no subsystems; reactions are grouped by the subsystem or pathway that their identifiers have in BiGG, VMH, KEGG or MetaCyc, so a group may be only a fragment of its pathway.

- ATP + Formate + 5,6,7,8-Tetrahydrofolate => 10-Formyltetrahydrofolate + ADP + Phosphate in the cytosol. Formate-tetrahydrofolate ligase (EC 6.3.4.3), encoded by WP_057786729.1 or WP_057788267.1.
- H2O + 5,10-Methenyltetrahydrofolate <=> 10-Formyltetrahydrofolate + H+ in the cytosol. Methenyltetrahydrofolate cyclohydrolase (EC 3.5.4.9), encoded by WP_057786729.1 or WP_057788267.1.
- Glycolaldehyde + H2O + NAD+ => Glycolate + 2 H+ + NADH in the cytosol. Glycolaldehyde dehydrogenase (EC 1.2.1.21), no gene assigned.
- 5,10-Methylenetetrahydrofolate + NADP+ <=> 5,10-Methenyltetrahydrofolate + NADPH in the cytosol. Methylenetetrahydrofolate dehydrogenase (NADP) (EC 1.5.1.5), encoded by WP_057786729.1.
- H2O + 5,10-Methenyltetrahydrofolate => 5-Formyltetrahydrofolate + H+ in the cytosol. Tetrahydrofolate aminomethyltransferase (EC 2.1.2.10), encoded by WP_057788927.1.
- 5-Formyltetrahydrofolate + H+ => H2O + 5,10-Methenyltetrahydrofolate in the cytosol. Aminomethyltransferase (EC 2.1.2.10), encoded by WP_057786251.1.
- 5-Formyltetrahydrofolate + ATP => ADP + 5,10-Methenyltetrahydrofolate + Phosphate in the cytosol. 5 formethyltetrahydrofolate cyclo ligase (EC 6.3.3.2), encoded by WP_057786251.1.

Genes: WP_057786251.1, WP_057786729.1, WP_057788267.1, WP_057788927.1